Organism: Phreatobacter stygius. Proteins placed by automatic annotation (unreviewed entries).

Member: long-chain-acyl-CoA dehydrogenase (EC 1.3.8.8); medium-chain acyl-CoA dehydrogenase (EC 1.3.8.7). Genes: E8M01_27410 (A0A4D7B653)
  a long-chain 2,3-saturated fatty acyl-CoA + oxidized [electron-transfer flavoprotein] + H(+) = a long-chain (2E)-enoyl-CoA + reduced [electron-transfer flavoprotein] [RHEA:17721]
  a medium-chain 2,3-saturated fatty acyl-CoA + oxidized [electron-transfer flavoprotein] + H(+) = a medium-chain (2E)-enoyl-CoA + reduced [electron-transfer flavoprotein] [RHEA:14477]
Member: 3-hydroxyacyl-CoA dehydrogenase (EC 1.1.1.35). Genes: E8M01_15095 (A0A4D7AWE8), E8M01_27420 (A0A4D7BE84)
  a (3S)-3-hydroxyacyl-CoA + NAD(+) = a 3-oxoacyl-CoA + NADH + H(+) [RHEA:22432]
Other members. Genes: E8M01_21980 (A0A4D7BFM0)

Pathway: fatty acid beta-oxidation (lipid metabolism) in Phreatobacter stygius.
